AMP biosynthesis via de novo pathway in Hymenobacter jeollabukensis

Class: Purine metabolism. Proteins placed by automatic annotation (unreviewed entries).

Sub-pathway: AMP from IMP
Step 1 of 2: adenylosuccinate synthase (EC 6.3.4.4). Genes: purA (FDY95_19260, A0A5R8WLR4)
  IMP + L-aspartate + GTP = N(6)-(1,2-dicarboxyethyl)-AMP + GDP + phosphate + 2 H(+) [RHEA:15753]
Step 2 of 2: adenylosuccinate lyase (EC 4.3.2.2). Genes: purB (FDY95_21955, A0A5R8WKY5)
  N(6)-(1,2-dicarboxyethyl)-AMP = fumarate + AMP [RHEA:16853]
  (2S)-2-[5-amino-1-(5-phospho-beta-D-ribosyl)imidazole-4-carboxamido]succinate = 5-amino-1-(5-phospho-beta-D-ribosyl)imidazole-4-carboxamide + fumarate [RHEA:23920]
